EMBL GEMs Fibrisoma limi BUZ 3: Glycine, serine, alanine, and threonine metabolism
Organism: Fibrisoma limi BUZ 3
3 reactions and 2 genes.
The model file names no subsystems; reactions are grouped by the subsystem or pathway that their identifiers have in BiGG, VMH, KEGG or MetaCyc, so a group may be only a fragment of its pathway.

1. Glycine C acetyltransferase  irreversible (GLYATi), EC 2.3.1.37
   L-2-Amino-3-oxobutanoate + CoA → Acetyl-CoA + Glycine  (cytosol)
   Genes: WP_009281142.1

2. L-allo-Threonine Aldolase (THRA2i), EC 4.1.2.5
   L-Allo-threonine → Acetaldehyde + Glycine  (cytosol)
   Genes: WP_009284744.1

3. Threonine aldolase (THRAi), EC 4.1.2.5
   L-Threonine → Acetaldehyde + Glycine  (cytosol)
   Genes: WP_009284744.1

Genes: WP_009281142.1, WP_009284744.1